Integrated stress response (ISR) signaling pathway - Natrinema halophilum
KEGG pathway haly04156
Organism: Natrinema halophilum (Prokaryotes > Archaea > Methanobacteriota > Natrinema)
The steps and any description are KEGG's general ones. This genome's genes are matched to them by orthology.
Class: Cellular Processes > Cell growth and death

Genes:
HYG82_16560: translation initiation factor IF-2 subunit alpha [K03237]
HYG82_06060: translation initiation factor IF-2 subunit beta [K03238]
HYG82_10260: translation initiation factor IF-2 subunit gamma [K03242]
HYG82_17245: translation initiation factor eIF-2B [K03680]
HYG82_03180: tRNA-Met [K14230]
HYG82_18045: tRNA-Ile [K14230]
HYG82_18695: tRNA-Met [K14230]
dnaK (HYG82_05660): molecular chaperone DnaK [K04043]
HYG82_11565: TCP-1/cpn60 chaperonin family protein [K04077; EC 5.6.1.7]
HYG82_12490: TCP-1/cpn60 chaperonin family protein [K04077; EC 5.6.1.7]
HYG82_16305: thermosome subunit [K04077; EC 5.6.1.7]
